A KEGG organism pathway
Organism: Gluconobacter japonicus (Prokaryotes > Bacteria > Alphaproteobacteria > Gluconobacter)
Genes are placed on KEGG's reference pathway by orthology. The organism may not use every step.
Only part of this genome's gene assignments is listed here.

[Reactions]
- GTP => 2,5-Diamino-6-(5-phospho-D-ribosylamino)pyrimidin-4(3H)-one. GTP + 4 H2O <=> Formate + 2,5-Diamino-6-(5-phospho-D-ribosylamino)pyrimidin-4(3H)-one + 2 Orthophosphate (R00425, EC 3.5.4.25). Catalysed by 3,4-dihydroxy 2-butanone 4-phosphate synthase / GTP cyclohydrolase II: ribB (ACQW08_12830).
- D-Ribulose 5-phosphate => L-3,4-Dihydroxybutan-2-one 4-phosphate. D-Ribulose 5-phosphate <=> L-3,4-Dihydroxybutan-2-one 4-phosphate + Formate (R07281, EC 4.1.99.12). Catalysed by 3,4-dihydroxy 2-butanone 4-phosphate synthase / GTP cyclohydrolase II: ribB.
- 5-Amino-6-(1-D-ribitylamino)uracil + L-3,4-Dihydroxybutan-2-one 4-phosphate => 6,7-Dimethyl-8-(D-ribityl)lumazine. 5-Amino-6-(1-D-ribitylamino)uracil + L-3,4-Dihydroxybutan-2-one 4-phosphate <=> 6,7-Dimethyl-8-(D-ribityl)lumazine + 2 H2O + Orthophosphate (R04457, EC 2.5.1.78). Catalysed by 6,7-dimethyl-8-ribityllumazine synthase: ribH (ACQW08_12825).

Name of this pathway: Riboflavin metabolism - Gluconobacter japonicus
KEGG pathway gjo00740
Class: Metabolism > Metabolism of cofactors and vitamins
